Organism: Populus trichocarpa
Source: MapMan bin assignment (PLAZA 5.0)

Genes assigned to this bin (5):
LOC18100091, LOC7459770, LOC7482894, LOC7485503, LOC7490499

MapMan bin: Vesicle trafficking > post-Golgi trafficking > clathrin coated vesicle (CCV) machinery > CCV accessory factor activities > adaptor protein (ECA1/2)
Identifier: 22.3.1.8.2
Parent bin: Vesicle trafficking > post-Golgi trafficking > clathrin coated vesicle (CCV) machinery > CCV accessory factor activities
